MapMan bin: Enzyme classification > EC_1 oxidoreductases > EC_1.4 oxidoreductase acting on CH-NH2 group of donor
Species: Calamus simplicifolius
Database: MapMan bin assignment (PLAZA 5.0)
Identifier: 50.1.4
Parent bin: Enzyme classification > EC_1 oxidoreductases

Genes assigned to this bin (7):
CALSI_Maker00015372 CALSI_Maker00016332 CALSI_Maker00004738 CALSI_Maker00010956 CALSI_Maker00039871 CALSI_Maker00029720 CALSI_Maker00010574
